Thiamine diphosphate biosynthesis in Pseudothermotoga lettingae TMO

Class: Cofactor biosynthesis. Proteins placed by automatic annotation (unreviewed entries).

Member: sulfide-dependent adenosine diphosphate thiazole synthase (EC 2.4.2.59). Genes: thi4 (Tlet_1750, A8F820)
  hydrogen sulfide + glycine + NAD(+) = ADP-5-ethyl-4-methylthiazole-2-carboxylate + nicotinamide + 3 H2O + H(+) [RHEA:55704]
